# External stimuli response > temperature > heat response > organellar chaperone (Clp-p/Clp-m)

Organism: Brassica napus
Source: MapMan bin assignment (PLAZA 5.0)

Genes assigned to this bin (8):
A02p03040, A04p19460, A09p55840, A10p23470, C02p07720, C04p55020, C08p38840, C09p61700

Identifier: 26.4.2.4
Parent bin: External stimuli response > temperature > heat response
